KDO(2)-lipid A biosynthesis in Ephemeroptericola cinctiostellae

Class: Glycolipid biosynthesis. Proteins placed by automatic annotation (unreviewed entries).

Other members. Genes: acpP (DTO96_101468, A0A345DBJ6)
